MapMan bin: RNA processing > mRNA silencing > transacting siRNA pathway > endoribonuclease (DCL2)
Species: Marchantia polymorpha
Database: MapMan bin assignment (MapMan store resource 538)
Identifier: 16.5.1.4
Parent bin: RNA processing > mRNA silencing > transacting siRNA pathway

Genes assigned to this bin (2):
- mapoly0003s0184
- mapoly0113s0032
